Glyoxylate cycle in Planifilum fulgidum

Class: Carbohydrate metabolism. Proteins placed by automatic annotation (unreviewed entries).

Sub-pathway: (S)-malate from isocitrate
Step 2 of 2: malate synthase (EC 2.3.3.9). Genes: SAMN04488025_13527 (A0A1I2RX72)
  glyoxylate + acetyl-CoA + H2O = (S)-malate + CoA + H(+) [RHEA:18181]
